A KEGG organism pathway
Organism: Hemitrygon akajei (red stingray) (Eukaryotes > Animals > other Vertebrates > Cartilaginous fishes)
The steps and any description are KEGG's general ones. This genome's genes are matched to them by orthology.

[Genes]
- get3 (140740075): arsenite/tail-anchored protein-transporting ATPase [K01551; EC 7.3.2.7, 7.3.-.-]
- srp14 (140725171): signal recognition particle subunit SRP14 [K03104]
- srp19 (140739909): signal recognition particle subunit SRP19 [K03105]
- srp54 (140725057): signal recognition particle subunit SRP54 [K03106; EC 3.6.5.4]
- srp68 (140714964): signal recognition particle subunit SRP68 [K03107]
- srp72 (140737580): signal recognition particle subunit SRP72 [K03108]
- srp9 (140733203): signal recognition particle subunit SRP9 [K03109]
- oxa1l (140716628): YidC/Oxa1 family membrane protein insertase [K03217]
- sec61g (140732155): protein transport protein SEC61 subunit gamma and related proteins [K07342]
- sec61b (140732113): protein transport protein SEC61 subunit beta [K09481]
- hspa5 (140731176): endoplasmic reticulum chaperone BiP [K09490; EC 5.6.1.10]
- sec63 (140733061): translocation protein SEC63 [K09540]
- immp1l (140729728): mitochondrial inner membrane protease subunit 1 [K09647; EC 3.4.21.-]
- immp2l (140734854): mitochondrial inner membrane protease subunit 2 [K09648; EC 3.4.21.-]
- 140738765: protein transport protein Sec61 subunit alpha isoform X1 [K10956]
- srprb (140725382): signal recognition particle receptor subunit beta [K12272]
- sec62 (140725775): translocation protein SEC62 [K12275]
- spcs1 (140742026): signal peptidase complex subunit 1 [K12946; EC 3.4.-.-]
- spcs2 (140727103): signal peptidase complex subunit 2 [K12947; EC 3.4.-.-]
- spcs3 (140728932): signal peptidase complex subunit 3 [K12948; EC 3.4.-.-]
- sec11a (140714146): signal peptidase I [K13280; EC 3.4.21.89]
- srpra (140716782): signal recognition particle receptor subunit alpha [K13431]
- 140739824: small glutamine-rich tetratricopeptide repeat-containing protein alpha [K16365]
- get4 (140735309): Golgi to ER traffic protein 4 [K23387]
- ubl4a (140716001): ubiquitin-like protein 4 [K23388]
- 140718335: large proline-rich protein BAG6 [K23390]
- tmem208 (140740509): SRP-independent targeting protein 2 [K27164]

The pathway described above: Protein export - Hemitrygon akajei (red stingray)
KEGG pathway haka03060
Class: Genetic Information Processing > Folding, sorting and degradation
